Organism: Mus musculus (translated from human by orthology)
Modification: phosphorylation
Evidence: text mining, prediction, high-throughput screens or automatic expansion of pathway diagrams; not curated as such by hand; the effect may be indirect

Proteins and sites reported downstream:
- Cfl1: Ser3 [REACH; PMID 25784483, 25814227]

Upstream protein: Tes